Pinene, camphor and geraniol degradation - Mycobacterium branderi
KEGG pathway mbrd00907
Organism: Mycobacterium branderi (Prokaryotes > Bacteria > Actinomycetota > Mycobacterium)
Genes are placed on KEGG's reference pathway by orthology. The organism may not use every step.
Class: Metabolism > Metabolism of terpenoids and polyketides

[Reactions]
3-Hydroxy-3-(4-methylpent-3-en-1-yl)glutaryl-CoA => 7-Methyl-3-oxo-6-octenoyl-CoA. 3-Hydroxy-3-(4-methylpent-3-en-1-yl)glutaryl-CoA <=> 7-Methyl-3-oxo-6-octenoyl-CoA + Acetate (R08090, EC 4.1.3.4). Catalysed by hydroxymethylglutaryl-CoA lyase: MBRA_01540.
7-Methyl-3-oxo-6-octenoyl-CoA => 5-Methylhex-4-enoyl-CoA. 7-Methyl-3-oxo-6-octenoyl-CoA + CoA <=> 5-Methylhex-4-enoyl-CoA + Acetyl-CoA (R08091, EC 2.3.1.16). Catalysed by acetyl-CoA acyltransferase: ltp1 (MBRA_46260), MBRA_23600, MBRA_27900, atoB_1 (MBRA_22930), MBRA_46240.
(2E)-5-Methylhexa-2,4-dienoyl-CoA => 3-Hydroxy-5-methylhex-4-enoyl-CoA. (2E)-5-Methylhexa-2,4-dienoyl-CoA + H2O <=> 3-Hydroxy-5-methylhex-4-enoyl-CoA (R08093, EC 4.2.1.17). Catalysed by enoyl-CoA hydratase: echA8 (MBRA_26990), echA14 (MBRA_33210), echA12 (MBRA_42420), echA17 (MBRA_49030); 3-hydroxyacyl-CoA dehydrogenase / enoyl-CoA hydratase / 3-hydroxybutyryl-CoA epimerase: fadB (MBRA_24210).
3-Hydroxy-5-methylhex-4-enoyl-CoA => 5-Methyl-3-oxo-4-hexenoyl-CoA. 3-Hydroxy-5-methylhex-4-enoyl-CoA + NAD+ <=> 5-Methyl-3-oxo-4-hexenoyl-CoA + NADH + H+ (R08094, EC 1.1.1.35). Catalysed by 3-hydroxyacyl-CoA dehydrogenase / enoyl-CoA hydratase / 3-hydroxybutyryl-CoA epimerase: fadB.
5-Methyl-3-oxo-4-hexenoyl-CoA => 3-Methylcrotonyl-CoA. 5-Methyl-3-oxo-4-hexenoyl-CoA + CoA <=> 3-Methylcrotonyl-CoA + Acetyl-CoA (R08095, EC 2.3.1.16). Catalysed by acetyl-CoA acyltransferase: ltp1, MBRA_23600, MBRA_27900, atoB_1, MBRA_46240.
cis-2-Methyl-5-isopropylhexa-2,5-dienoyl-CoA => 3-Hydroxy-2,6-dimethyl-5-methylene-heptanoyl-CoA. cis-2-Methyl-5-isopropylhexa-2,5-dienoyl-CoA + H2O <=> 3-Hydroxy-2,6-dimethyl-5-methylene-heptanoyl-CoA (R06411, EC 4.2.1.17). Catalysed by enoyl-CoA hydratase: echA8, echA14, echA12, echA17; 3-hydroxyacyl-CoA dehydrogenase / enoyl-CoA hydratase / 3-hydroxybutyryl-CoA epimerase: fadB.
trans-2-Methyl-5-isopropylhexa-2,5-dienoyl-CoA => 3-Hydroxy-2,6-dimethyl-5-methylene-heptanoyl-CoA. trans-2-Methyl-5-isopropylhexa-2,5-dienoyl-CoA + H2O <=> 3-Hydroxy-2,6-dimethyl-5-methylene-heptanoyl-CoA (R06412, EC 4.2.1.17). Catalysed by enoyl-CoA hydratase: echA8, echA14, echA12, echA17; 3-hydroxyacyl-CoA dehydrogenase / enoyl-CoA hydratase / 3-hydroxybutyryl-CoA epimerase: fadB.
Links (R)-(+)-Citronellal and Citronellate. (R)-(+)-Citronellal + NAD+ + H2O <=> Citronellate + NADH + H+ (R08087, EC 1.2.1.-). Catalysed by citronellol/citronellal dehydrogenase: MBRA_57750, MBRA_03040, MBRA_22780.
Links (S)-(-)-Citronellal and Citronellate. (S)-(-)-Citronellal + NAD+ + H2O <=> Citronellate + NADH + H+ (R08096, EC 1.2.1.-). Catalysed by citronellol/citronellal dehydrogenase: MBRA_57750, MBRA_03040, MBRA_22780.
Links beta-Citronellol and (R)-(+)-Citronellal. beta-Citronellol + NAD+ <=> (R)-(+)-Citronellal + NADH + H+ (R10125, EC 1.1.1.-). Catalysed by citronellol/citronellal dehydrogenase: MBRA_57750, MBRA_03040, MBRA_22780.
Links (-)-Citronellol and (S)-(-)-Citronellal. (-)-Citronellol + NAD+ <=> (S)-(-)-Citronellal + NADH + H+ (R10126, EC 1.1.1.-). Catalysed by citronellol/citronellal dehydrogenase: MBRA_57750, MBRA_03040, MBRA_22780.
